Pyridoxal phosphate biosynthesis in Rathayibacter toxicus 70137

Genome GCF_000875675.1 (Actinomycetota); 5 of 8 orthologous groups present.

- PdxB, 4-phosphoerythronate dehydrogenase (COG1052; EC 1.1.1.290): TI83_RS01675 (WP_042733789.1, 324 aa)
- dxs, Deoxyxylulose-5-phosphate synthase (COG1154; EC 2.2.1.7): TI83_RS06310 (WP_027691341.1, 647 aa)
- pdxH, Pyridoxine/pyridoxamine 5'-phosphate oxidase (COG0259; EC 1.4.3.5): TI83_RS06855 (WP_042734110.1, 223 aa)
- SNZ1, Pyridoxal 5'-phosphate synthase subunit PdxS (COG0214; EC 4.3.3.6): TI83_RS07310 (WP_027691508.1, 306 aa)
- SNZ2, Pyridoxal 5'-phosphate synthase subunit PdxT (glutamine amidotransferase) (COG0311; EC 4.3.3.6): TI83_RS07305 (WP_027691507.1, 200 aa)
Not found in this genome: pdxA (COG1995), pdxJ (COG0854), pdxK (COG2240)
